Organism: Acidipila rosea. Proteins placed by automatic annotation (unreviewed entries).

Other members. Genes: C7378_3175 (A0A4R1KZ21)

Pathway: purine nucleoside salvage (purine metabolism) in Acidipila rosea.
